Organism: Rattus norvegicus (translated from human by orthology)

Regulation collected from pathway and interaction resources:
- Nedd4l inhibits [this gene product] [BioGRID, HINT, HPRD, KEGG, LMPID, Lit-BM-17, SIGNOR; PMID 14556380, 17502380, 26651153, 11244092, 16416336, 18322022, 18498246, 15328345, 16844684, 18701608, 15586017]
- A0A0G2JSI8 activates [this gene product] [SPIKE; PMID 17721441]
- F7FJ32 activates [this gene product] [REACH, Wang; PMID 18308722]
- Signalling regulators without a cited paper, each inhibits [this gene product]: A6HPY1, Hmga2 [Wang]
- Nr3c1 induces transcription of [this gene product] [DoRothEA-A, ENCODE-proximal, ExTRI, GEREDB, HOCOMOCO, HTRI, HTRIdb, JASPAR, NTNU.Curated, TRRUST, DoRothEA confidence A; PMID 10212217, 10419459, 11266509, 11390395]
- Nr3c2 induces transcription of [this gene product] [ExTRI, JASPAR, KEGG, DoRothEA confidence C; PMID 19567370, 20054001, 24026182, 24062694]
- A0A0G2JSI8 induces transcription of [this gene product] [DoRothEA-A, DoRothEA-reviews, HTRIdb, TFactS, DoRothEA confidence A; PMID 16172422, 17721441, 20610535]
- Sp1 (Transcription factor Sp1) induces transcription of [this gene product] [ExTRI, GEREDB, NTNU.Curated, SIGNOR; PMID 12684058, 23804453, 23926181]
- Hmga2 represses transcription of [this gene product] [ExTRI, SIGNOR; PMID 11390395]
- Mllt3 induces transcription of [this gene product] [TRRUST; PMID 18528488]
- Nr1i2 (Nuclear receptor subfamily 1 group I member 2) induces transcription of [this gene product] [HTRI, HTRIdb, DoRothEA confidence D; PMID 19129222]
- Smad4 (SMAD family member 4) induces transcription of [this gene product] [ExTRI, NTNU.Curated; PMID 18045816]
- Sp3 induces transcription of [this gene product] [ExTRI, GEREDB, SIGNOR; PMID 12684058]
- Phosphorylation at Ser621 by Akt1 [PhosphoSite]
- Binding partners, no direction known: A6I8V0 [HINT, HPRD, IntAct; PMID 16423824, 21775436, 30251954, 32729833, 10409621]; Nedd4 [BioGRID, DOMINO, HINT, HPRD, IntAct, Lit-BM-17, SPIKE; PMID 23665454, 28471472, 11359767, 10642508, 11244092, 12167593, 26685112, 10212229]; Scnn1b [BioGRID, HINT, HPRD, Lit-BM-17; PMID 27903760, 21775436, 22526458, 30251954, 32729833, 8986818]; Ube2i [HPRD, SPIKE; PMID 14556380, 16713569]; Wwp2 [HPRD, SPIKE; PMID 12167593, 16713569]

Target: Scnn1a
Identifier: P37089
Protein name: Epithelial sodium channel subunit alpha